Lysine metabolism in Bradyrhizobium lablabi CCBAU 23086
Subsystem of EMBL GEMs Bradyrhizobium lablabi CCBAU 23086, a genome-scale metabolic model of Bradyrhizobium lablabi CCBAU 23086. It holds 16 reactions and 10 genes.
The model file names no subsystems; reactions are grouped by the subsystem or pathway that their identifiers have in BiGG, VMH, KEGG or MetaCyc, so a group may be only a fragment of its pathway.

1. Lysine oxygenase (LYSMO), EC 1.13.12.2
   L-Lysine + O2 → CO2 + H+ + H2O + 5-Aminopentanamide  (cytosol)
   Genes: WP_082649718.1

2. APENTAMAH, EC 3.5.1.30
   H2O + 5-Aminopentanamide → 5-Aminopentanoate + Ammonia  (cytosol)
   Genes: WP_057862893.1

3. 5-aminopentanoate:2-oxoglutarate aminotransferase (APTNAT), EC 2.6.1.48
   2-Oxoglutarate + 5-Aminopentanoate ⇌ L-Glutamate + 5-Oxopentanoate  (cytosol)

4. 2 aminoadipate transaminase (AATA), EC 2.6.1.39
   L-Glutamate + 2 Oxoadipate ⇌ 2-Oxoglutarate + L 2 Aminoadipate  (cytosol)

5. Glutarate-semialdehyde:NAD+ oxidoreductase (OXPTNDH), EC 1.2.1.20
   H2O + NAD+ + 5-Oxopentanoate → 2 H+ + NADH + Glutarate  (cytosol)
   Genes: WP_057857229.1 or WP_057862695.1

6. Glutaryl-CoA synthetase (GLCOAS), EC 6.2.1.6
   ATP + CoA + Glutarate → ADP + Phosphate + Glutaryl-CoA  (cytosol)
   Genes: WP_057861531.1

7. Glutaryl-CoA dehydrogenase (citosol) (GLUTCOADHc), EC 1.3.99.7
   FAD + H+ + Glutaryl-CoA → Crotonoyl-CoA + CO2 + FADH2  (cytosol)
   Genes: WP_057856930.1

8. Lysine racemase (LYSRC), EC 5.1.1.9
   L-Lysine ⇌ D-Lysine  (cytosol)

9. D Lysinepyruvate aminotransferase (DLYSPYRAT)
   Pyruvate + D-Lysine ⇌ D-Alanine + 6-Amino-2-oxohexanoate  (cytosol)

10. PPD2CSPp spontaneous cyclization reaction (AOXHEXCYCL)
   6-Amino-2-oxohexanoate ⇌ H2O + Delta1-Piperideine-2-carboxylate  (cytosol)

11. L PipecolateNADP 2 oxidoreductase (1PPDCRc), EC 1.5.1.21
   H+ + NADPH + Delta1-Piperideine-2-carboxylate → NADP+ + L-Pipecolate  (cytosol)
   Genes: WP_057863322.1

12. L Pipecolateoxygen 1 6 oxidoreductase (LPCOXc), EC 1.5.3.7
   O2 + L-Pipecolate → H+ + Hydrogen peroxide + 2,3,4,5-Tetrahydropyridine-2-carboxylate  (cytosol)
   Genes: WP_057860276.1

13. AAPSAS (AADSACYCL), EC 1.2.1.31, 1.4.1.18
   H+ + H2O + 2,3,4,5-Tetrahydropyridine-2-carboxylate ⇌ L 2 Aminoadipate 6 semialdehyde  (cytosol)

14. L-aminoadipate-semialdehyde dehydrogenase (NADH) (AASAD3), EC 1.2.1.31
   H2O + NAD+ + L 2 Aminoadipate 6 semialdehyde → 2 H+ + NADH + L 2 Aminoadipate  (cytosol)

15. 2 Oxoadipatelipoamde 2 oxidoreductase decarboxylating and acceptor succinylating (OXOADLR), EC 1.2.4.2
   H+ + 2 Oxoadipate + Lipoamide → CO2 + S-Glutaryldihydrolipoamide  (cytosol)
   Genes: WP_057855979.1

16. Glutaryl CoAdihydrolipoamide S succinyltransferase (GLCOASYNT), EC 2.3.1.61
   CoA + S-Glutaryldihydrolipoamide → Dihydrolipoamide + Glutaryl-CoA  (cytosol)
   Genes: WP_057861530.1

Genes: WP_057863322.1, WP_057862893.1, WP_057861531.1, WP_057861530.1, WP_057856930.1, WP_057860276.1, WP_082649718.1, WP_057855979.1, WP_057857229.1, WP_057862695.1